Organism: Novipirellula galeiformis. Proteins placed by automatic annotation (unreviewed entries).

Sub-pathway: L-homocysteine from S-adenosyl-L-homocysteine
Step 1 of 1: adenosylhomocysteinase (EC 3.13.2.1). Genes: ahcY (Pla52o_30420, A0A5C6CEQ3)
  S-adenosyl-L-homocysteine + H2O = L-homocysteine + adenosine [RHEA:21708]

Pathway: L-homocysteine biosynthesis (amino-acid biosynthesis) in Novipirellula galeiformis.
